# Galactose metabolism - Klebsiella pasteurii
KEGG pathway kpas00052
Organism: Klebsiella pasteurii (Prokaryotes > Bacteria > Enterobacteria > Klebsiella)
Projected from a reference pathway through KEGG orthologs, so not all of it need apply to this organism.
Class: Metabolism > Carbohydrate metabolism

Galactose degradation, Leloir pathway, galactose => alpha-D-glucose-1P (module M00632, complete in this genome)
(1) D-Galactose <=> alpha-D-Galactose (R10619, EC 5.1.3.3). Catalysed by aldose 1-epimerase: galM (LUW96_15560).
(2) alpha-D-Galactose => alpha-D-Galactose 1-phosphate. ATP + alpha-D-Galactose <=> ADP + alpha-D-Galactose 1-phosphate (R01092, EC 2.7.1.6). Catalysed by galactokinase: galK (LUW96_15565).
(3) alpha-D-Galactose 1-phosphate + UDP-glucose <=> UDP-alpha-D-galactose + D-Glucose 1-phosphate. UDP-glucose + alpha-D-Galactose 1-phosphate <=> D-Glucose 1-phosphate + UDP-alpha-D-galactose (R00955, EC 2.7.7.12). Catalysed by UDPglucose--hexose-1-phosphate uridylyltransferase: galT (LUW96_15570).
(4) UDP-alpha-D-galactose <=> UDP-glucose. UDP-glucose <=> UDP-alpha-D-galactose (R00291, EC 5.1.3.2). Catalysed by UDP-glucose 4-epimerase: galE (LUW96_15575).

Galactonate degradation, De Ley-Doudoroff pathway, galactonate => glycerate-3P (module M00552, complete in this genome)
(1) D-Galactonate => 2-Dehydro-3-deoxy-D-galactonate. D-Galactonate <=> 2-Dehydro-3-deoxy-D-galactonate + H2O (R03033, EC 4.2.1.6). Catalysed by galactonate dehydratase: dgoD (LUW96_06470).
(2) 2-Dehydro-3-deoxy-D-galactonate => 2-Dehydro-3-deoxy-6-phospho-D-galactonate. ATP + 2-Dehydro-3-deoxy-D-galactonate <=> ADP + 2-Dehydro-3-deoxy-6-phospho-D-galactonate (R03387, EC 2.7.1.58). Catalysed by 2-dehydro-3-deoxygalactonokinase: LUW96_06480, LUW96_10355.
(3) 2-Dehydro-3-deoxy-6-phospho-D-galactonate => D-Glyceraldehyde 3-phosphate. 2-Dehydro-3-deoxy-6-phospho-D-galactonate <=> Pyruvate + D-Glyceraldehyde 3-phosphate (R01064, EC 4.1.2.21). Catalysed by 2-dehydro-3-deoxyphosphogalactonate aldolase: LUW96_06475, LUW96_10360.
(4) D-Glyceraldehyde 3-phosphate => 3-Phospho-D-glyceroyl phosphate. D-Glyceraldehyde 3-phosphate + Orthophosphate + NAD+ <=> 3-Phospho-D-glyceroyl phosphate + NADH + H+ (R01061, EC 1.2.1.12). Catalysed by glyceraldehyde 3-phosphate dehydrogenase (phosphorylating): gapA (LUW96_18355), gap (LUW96_19855), gap (LUW96_20070).
(5) 3-Phospho-D-glyceroyl phosphate => 3-Phospho-D-glycerate. ATP + 3-Phospho-D-glycerate <=> ADP + 3-Phospho-D-glyceroyl phosphate (R01512, EC 2.7.2.3). Catalysed by phosphoglycerate kinase: pgk (LUW96_02470).

Further reactions
  UDP-alpha-D-galactose <=> UDP-alpha-D-galactofuranose (R00505, EC 5.4.99.9). Catalysed by UDP-galactopyranose mutase: glf (LUW96_25635).
  D-Tagatose <=> D-Tagatose 6-phosphate. ATP + D-Tagatose <=> ADP + D-Tagatose 6-phosphate (R02927, EC 2.7.1.101). Catalysed by tagatose kinase: LUW96_03385.
  D-Tagatose 6-phosphate <=> D-Tagatose 1,6-bisphosphate. D-Tagatose 6-phosphate + ATP <=> D-Tagatose 1,6-bisphosphate + ADP (R03236, EC 2.7.1.11). Catalysed by 6-phosphofructokinase 1: LUW96_06985, pfkA (LUW96_07175); 6-phosphofructokinase 2: pfkB (LUW96_23585).
  D-Tagatose 1,6-bisphosphate <=> Glycerone phosphate + D-Glyceraldehyde 3-phosphate (R01069, EC 4.1.2.40). Catalysed by tagatose 1,6-diphosphate aldolase GatY/KbaY: LUW96_03395; D-tagatose-1,6-bisphosphate aldolase subunit GatZ/KbaZ: gatZ (LUW96_03415).
  D-Tagatose 6-phosphate <=> D-Tagatose 1,6-bisphosphate. CTP + D-Tagatose 6-phosphate <=> CDP + D-Tagatose 1,6-bisphosphate (R03237, EC 2.7.1.11). Catalysed by 6-phosphofructokinase 1: LUW96_06985, pfkA; 6-phosphofructokinase 2: pfkB.
  D-Tagatose 6-phosphate <=> D-Tagatose 1,6-bisphosphate. UTP + D-Tagatose 6-phosphate <=> UDP + D-Tagatose 1,6-bisphosphate (R03238, EC 2.7.1.11). Catalysed by 6-phosphofructokinase 1: LUW96_06985, pfkA; 6-phosphofructokinase 2: pfkB.
  D-Tagatose 6-phosphate <=> D-Tagatose 1,6-bisphosphate. ITP + D-Tagatose 6-phosphate <=> IDP + D-Tagatose 1,6-bisphosphate (R03239, EC 2.7.1.11). Catalysed by 6-phosphofructokinase 1: LUW96_06985, pfkA; 6-phosphofructokinase 2: pfkB.
  Galactitol => Galactitol 1-phosphate. Galactitol + Protein N(pi)-phospho-L-histidine <=> Galactitol 1-phosphate + Protein histidine (R05570, EC 2.7.1.200). Catalysed by galactitol PTS system EIIA component: gatA (LUW96_03420); galactitol PTS system EIIB component: gatB (LUW96_03425); galactitol PTS system EIIC component: LUW96_03430, LUW96_21610.
  Galactitol 1-phosphate => D-Tagatose 6-phosphate. Galactitol 1-phosphate + NAD+ <=> D-Tagatose 6-phosphate + NADH + H+ (R05571, EC 1.1.1.251). Catalysed by galactitol-1-phosphate 5-dehydrogenase: gatD (LUW96_03435).
  D-Galactose <=> D-Tagatose (R13545, EC 5.3.1.4). Catalysed by L-arabinose isomerase: araA (LUW96_11035).
  Lactose => alpha-D-Glucose + D-Galactose. Lactose + H2O <=> alpha-D-Glucose + D-Galactose (R01678, EC 3.2.1.23). Catalysed by beta-galactosidase: LUW96_22130; evolved beta-galactosidase subunit alpha: ebgA (LUW96_03150).
  alpha-D-Glucose <=> alpha-D-Glucose 6-phosphate. ATP + alpha-D-Glucose <=> ADP + alpha-D-Glucose 6-phosphate (R01786, EC 2.7.1.2). Catalysed by glucokinase: glk (LUW96_27370).
  Galactan => D-Galactose. Galactan + H2O <=> D-Galactose + Galactan (R01105, EC 3.2.1.23). Catalysed by beta-galactosidase: LUW96_22130; beta-galactosidase: LUW96_09235, LUW96_13250.
  alpha-D-Galactosyl-(1->3)-1D-myo-inositol <=> D-Galactose + myo-Inositol. alpha-D-Galactosyl-(1->3)-1D-myo-inositol + H2O <=> myo-Inositol + D-Galactose (R01194, EC 3.2.1.22). Catalysed by alpha-galactosidase: LUW96_17120; alpha-galactosidase: LUW96_07050.
  Raffinose => Sucrose. Raffinose + H2O <=> D-Galactose + Sucrose (R01103, EC 3.2.1.22). Catalysed by alpha-galactosidase: LUW96_17120; alpha-galactosidase: LUW96_07050.
  Sucrose => D-Glucose + D-Fructose. Sucrose + H2O <=> D-Fructose + D-Glucose (R00801, EC 3.2.1.20, 3.2.1.26). Catalysed by alpha-glucosidase: malZ (LUW96_12725), LUW96_15995, LUW96_22985; beta-fructofuranosidase: LUW96_01835, LUW96_14170.
  Raffinose => Melibiose. Raffinose + H2O <=> Melibiose + D-Fructose (R02410, EC 3.2.1.26). Catalysed by beta-fructofuranosidase: LUW96_01835, LUW96_14170.
  Melibiose => D-Galactose + D-Glucose. Melibiose + H2O <=> D-Galactose + D-Glucose (R01101, EC 3.2.1.22). Catalysed by alpha-galactosidase: LUW96_17120; alpha-galactosidase: LUW96_07050.
  Stachyose => D-Galactose + Raffinose. Stachyose + H2O <=> Raffinose + D-Galactose (R03634, EC 3.2.1.22). Catalysed by alpha-galactosidase: LUW96_17120; alpha-galactosidase: LUW96_07050.
  Stachyose => D-Gal alpha 1->6D-Gal alpha 1->6D-Glucose. Stachyose + H2O <=> D-Gal alpha 1->6D-Gal alpha 1->6D-Glucose + D-Fructose (R03635, EC 3.2.1.26). Catalysed by beta-fructofuranosidase: LUW96_01835, LUW96_14170.
  D-Gal alpha 1->6D-Gal alpha 1->6D-Glucose => Melibiose + D-Galactose. D-Gal alpha 1->6D-Gal alpha 1->6D-Glucose + H2O <=> D-Galactose + Melibiose (R05549, EC 3.2.1.22). Catalysed by alpha-galactosidase: LUW96_17120; alpha-galactosidase: LUW96_07050.
  D-Glucose 1-phosphate <=> UDP-glucose. UTP + D-Glucose 1-phosphate <=> Diphosphate + UDP-glucose (R00289, EC 2.7.7.9). Catalysed by UTP--glucose-1-phosphate uridylyltransferase: galU (LUW96_23675), galF (LUW96_25765).
  D-Glucose 1-phosphate <=> alpha-D-Glucose 6-phosphate (R00959, EC 5.4.2.2). Catalysed by phosphoglucomutase: pgm (LUW96_15160).
  3-beta-D-Galactosyl-sn-glycerol <=> Glycerol + D-Galactose. 3-beta-D-Galactosyl-sn-glycerol + H2O <=> D-Galactose + Glycerol (R01104, EC 3.2.1.22). Catalysed by alpha-galactosidase: LUW96_17120; alpha-galactosidase: LUW96_07050.
  Epimelibiose <=> D-Mannose + D-Galactose. Epimelibiose + H2O <=> D-Mannose + D-Galactose (R01329, EC 3.2.1.22). Catalysed by alpha-galactosidase: LUW96_17120; alpha-galactosidase: LUW96_07050.
  Melibiitol <=> D-Sorbitol + D-Galactose. Melibiitol + H2O <=> D-Sorbitol + D-Galactose (R02926, EC 3.2.1.22). Catalysed by alpha-galactosidase: LUW96_17120; alpha-galactosidase: LUW96_07050.

Modules complete in this genome
  Galactonate degradation, De Ley-Doudoroff pathway, galactonate => glycerate-3P (M00552)
  Galactose degradation, Leloir pathway, galactose => alpha-D-glucose-1P (M00632)
  UDP-Gal biosynthesis, Gal => UDP-Gal (M00554)
  UDP-Galf biosynthesis, UDP-Glc => UDP-Galf (M01004)
